protein N-glycosylation initial phase (eukaryotic)

Organism: Zea mays P39
Source: MaizeGDB_E2P2_P39 E2P2 pathway table (computationally predicted pathway/genome database)

Identifier: MANNOSYL-CHITO-DOLICHOL-BIOSYNTHESIS
Synonyms: mannosyl-chito-dolichol biosynthesis; eukaryotic N-linked glycosylation initial steps; dolichyl-diphosphooligosaccharide biosynthesis and attachment
Pathway class: Oligosaccharide Biosynthesis; Protein Glycosylation
Linked pathways: Glc3Man9(GlcNAc)2-[protein] -> protein N-glycosylation (yeast) processing in the ER; UDP-α-D-glucose -> UDP-α-D-glucose biosynthesis I; GDP-α-D-mannose -> GDP-mannose biosynthesis; a dolichyl phosphate -> dolichol and dolichyl phosphate biosynthesis
Evidence in the reference record: experimental
References: PMID 11278778, 10336995, 9878760, 16100113, 15615718, 8472892, 3896128

Summary (from the reference record of this pathway):
General Information: Eukaryotes synthesize asparagine-linked glycans using the lipid-linked precursor, dolichyl-diphosphooligosaccharide. Animals, plants, most fungi, Dictyostelium discoideum (slime mold), and Euglena gracilis use this tetradecasaccharide (14-sugar) precursor, although other protists glycosylate the precursor differently [PMID 15665075, 6088086]. The pathway for N-glycosylation is highly conserved. There is sequence similarity between some of the eukaryotic glycosyltransferases and bacterial transferases involved in murein and lipopolysaccharide biosynthesis. In addition, an N-linked protein glycosylation pathway similar to eukaryotes is found in the archaea (reviewed in [PMID 9878760]). The biosynthetic pathway for this lipid-linked precursor begins with the phosphorylation of dolichol, followed by stepwise addition of sugar residues to form the product dolichyl-diphosphooligosaccharide. This pathway is of particular interest in humans, because defects in the glycosyltransferases involved lead to congenital disorders of glycosylation. The genetic analysis of this pathway in a model organism, the budding yeast Saccharomyces cerevisiae, has helped to elucidate the molecular basis of these disorders (reviewed in [PMID 11306275]). Note that in plants, little information is known concerning the biosynthesis of dolichols [PMID 15336563]. Dolichyl phosphate is the essential carrier lipid for glycosyl residues. Each of the glycosyl residues is added by a specific glycosyltransferase, although not all have been defined [PMID 10517826]. Reactions in this pathway without defined or putative enzymes are indicated as hypothetical. The substrate specificity of these enzymes results in a highly ordered assembly of glycosyl residues [PMID 10336995]. Very little information regarding this pathway is available for the species Arabidopsis thaliana.

Reaction steps:
1. a dolichyl phosphate + UDP-N-acetyl-α-D-glucosamine => N-acetyl-α-D-glucosaminyl-diphosphodolichol + UMP (EC 2.7.8.15; 2.7.8.15-RXN)
   enzyme: UDP-N-acetylglucosamine--dolichyl-phosphate N-acetylglucosaminephosphotransferase, encoded by Zm00040ab118030, Zm00040ab351250
2. N-acetyl-α-D-glucosaminyl-diphosphodolichol + UDP-N-acetyl-α-D-glucosamine => N-acetyl-β-D-glucosaminyl-(1→4)-N-acetyl-α-D-glucosaminyl-diphosphodolichol + H+ + UDP (EC 2.4.1.141; 2.4.1.141-RXN)
   enzyme: N-acetylglucosaminyldiphosphodolichol N-acetylglucosaminyltransferase, encoded by Zm00040ab281810, Zm00040ab290200, Zm00040ab405140
3. N-acetyl-β-D-glucosaminyl-(1→4)-N-acetyl-α-D-glucosaminyl-diphosphodolichol + GDP-α-D-mannose => β-D-Man-(1→4)-β-D-GlcNAc-(1→4)-α-D-GlcNAc-diphosphodolichol + H+ + GDP (EC 2.4.1.142; 2.4.1.142-RXN)
   enzyme: chitobiosyldiphosphodolichol beta-mannosyltransferase, encoded by Zm00040ab006580, Zm00040ab327440, Zm00040ab426910
4. β-D-Man-(1→4)-β-D-GlcNAc-(1→4)-α-D-GlcNAc-diphosphodolichol + GDP-α-D-mannose => α-D-Man-(1→3)-β-D-Man-(1→4)-β-D-GlcNAc-(1→4)-α-D-GlcNAc-diphosphodolichol + H+ + GDP (EC 2.4.1.132; RXN-5462)
   enzyme: GDP-Man:Man1GlcNAc2-PP-dolichol alpha-1,3-mannosyltransferase, encoded by Zm00040ab077270
5. α-D-Man-(1→3)-β-D-Man-(1→4)-β-D-GlcNAc-(1→4)-α-D-GlcNAc-diphosphodolichol + GDP-α-D-mannose => α-D-Man-(1→3)-[α-D-Man-(1→6)]-α-D-Man-(1→4)-β-D-GlcNAc-(1→4)-α-D-GlcNAc-diphosphodolichol + H+ + GDP (EC 2.4.1.257; RXN-5463)
   enzyme: GDP-Man:Man2GlcNAc2-PP-dolichol alpha-1,6-mannosyltransferase, encoded by Zm00040ab077270
6. α-D-Man-(1→3)-[α-D-Man-(1→6)]-α-D-Man-(1→4)-β-D-GlcNAc-(1→4)-α-D-GlcNAc-diphosphodolichol + 2 GDP-α-D-mannose => α-D-Man-(1→2)-α-D-Man-(1→2)-α-D-Man-(1→3)-[α-D-Man-(1→6)]-β-D-Man-(1→4)-β-D-GlcNAc-(1→4)-α-D-GlcNAc-diphosphodolichol + 2 GDP + 2 H+ (EC 2.4.1.131; RXN-5464)
   enzyme: GDP-Man:Man3GlcNAc2-PP-dolichol alpha-1,2-mannosyltransferase, encoded by Zm00040ab032190
7. α-D-Man-(1→2)-α-D-Man-(1→2)-α-D-Man-(1→3)-[α-D-Man-(1→6)]-β-D-Man-(1→4)-β-D-GlcNAc-(1→4)-α-D-GlcNAc-diphosphodolichol [in] => α-D-Man-(1→2)-α-D-Man-(1→2)-α-D-Man-(1→3)-[α-D-Man-(1→6)]-β-D-Man-(1→4)-β-D-GlcNAc-(1→4)-α-D-GlcNAc-diphosphodolichol [out] (RXN-16592)
   no enzyme is linked to this step in the database
8. GDP-α-D-mannose + a dolichyl phosphate => a dolichyl β-D-mannosyl phosphate + GDP (EC 2.4.1.83; 2.4.1.83-RXN)
   enzyme: dolichyl-phosphate beta-D-mannosyltransferase, encoded by Zm00040ab062680, Zm00040ab066630
9. a dolichyl β-D-mannosyl phosphate [in] => a dolichyl β-D-mannosyl phosphate [out] (RXN-16594)
   no enzyme is linked to this step in the database
10. α-D-Man-(1→2)-α-D-Man-(1→2)-α-D-Man-(1→3)-[α-D-Man-(1→6)]-β-D-Man-(1→4)-β-D-GlcNAc-(1→4)-α-D-GlcNAc-diphosphodolichol + a dolichyl β-D-mannosyl phosphate => α-D-Man-(1→2)-α-D-Man-(1→2)-α-D-Man-(1→3)-[α-D-Man-(1→3)-α-D-Man-(1→6)]-β-D-Man-(1→4)-β-D-GlcNAc-(1→4)-α-D-GlcNAc-diphosphodolichol + a dolichyl phosphate + H+ (EC 2.4.1.258; RXN-5466)
   enzyme: dolichyl-P-Man:Man5GlcNAc2-PP-dolichol alpha-1,3-mannosyltransferase, encoded by Zm00040ab130540
   follows step 7
11. α-D-Man-(1→2)-α-D-Man-(1→2)-α-D-Man-(1→3)-[α-D-Man-(1→3)-α-D-Man-(1→6)]-β-D-Man-(1→4)-β-D-GlcNAc-(1→4)-α-D-GlcNAc-diphosphodolichol + a dolichyl β-D-mannosyl phosphate => α-D-Man-(1→2)-α-D-Man-(1→2)-α-D-Man-(1→3)-[α-D-Man-(1→2)-α-D-Man-(1→3)-α-D-Man-(1→6)]-β-D-Man-(1→4)-β-D-GlcNAc-(1→4)-α-D-GlcNAc-diphosphodolichol + a dolichyl phosphate + H+ (EC 2.4.1.259; RXN-5467)
   enzyme: dolichyl-P-Man:Man6GlcNAc2-PP-dolichol alpha-1,2-mannosyltransferase, encoded by Zm00040ab127850, Zm00040ab244870, Zm00040ab244940
12. α-D-Man-(1→2)-α-D-Man-(1→2)-α-D-Man-(1→3)-[α-D-Man-(1→2)-α-D-Man-(1→3)-α-D-Man-(1→6)]-β-D-Man-(1→4)-β-D-GlcNAc-(1→4)-α-D-GlcNAc-diphosphodolichol + a dolichyl β-D-mannosyl phosphate => α-D-Man-a-(1→2)-α-D-Man-(1→2)-α-D-Man-(1→3)-[α-D-Man-(1→2)-α-D-Man-(1→3)-[α-D-Man-(1→6)]-α-D-Man-(1→6)]-β-D-Man-(1→4)-β-D-GlcNAc-(1→4)-α-D-GlcNAc-diphosphodolichol + a dolichyl phosphate + H+ (EC 2.4.1.260; RXN-5468)
   enzyme: dolichyl-P-Man:Man7GlcNAc2-PP-dolichol alpha-1,6-mannosyltransferase, encoded by Zm00040ab079930, Zm00040ab244870, Zm00040ab244940, Zm00040ab455650
13. α-D-Man-a-(1→2)-α-D-Man-(1→2)-α-D-Man-(1→3)-[α-D-Man-(1→2)-α-D-Man-(1→3)-[α-D-Man-(1→6)]-α-D-Man-(1→6)]-β-D-Man-(1→4)-β-D-GlcNAc-(1→4)-α-D-GlcNAc-diphosphodolichol + a dolichyl β-D-mannosyl phosphate => α-D-Man-(1→2)-α-D-Man-(1→2)-α-D-Man-(1→3)-[α-D-Man-(1→2)-α-D-Man-(1→3)-[α-D-Man-(1→2)-α-D-Man-(1→6)]-α-D-Man-(1→6)]-β-D-Man-(1→4)-β-D-GlcNAc-(1→4)-α-D-GlcNAc-diphosphodolichol + a dolichyl phosphate + H+ (EC 2.4.1.261; RXN-5469)
   enzyme: dolichyl-P-Man:Man8GlcNAc2-PP-dolichol alpha-1,2-mannosyltransferase, encoded by Zm00040ab127850, Zm00040ab244870, Zm00040ab244940
14. a dolichyl phosphate + UDP-α-D-glucose => a dolichyl β-D-glucosyl phosphate + UDP (EC 2.4.1.117; 2.4.1.117-RXN)
   enzyme: dolichyl-phosphate beta-glucosyltransferase, encoded by Zm00040ab066380
15. a dolichyl β-D-glucosyl phosphate [in] => a dolichyl β-D-glucosyl phosphate [out] (RXN-16593)
   no enzyme is linked to this step in the database
16. α-D-Man-(1→2)-α-D-Man-(1→2)-α-D-Man-(1→3)-[α-D-Man-(1→2)-α-D-Man-(1→3)-[α-D-Man-(1→2)-α-D-Man-(1→6)]-α-D-Man-(1→6)]-β-D-Man-(1→4)-β-D-GlcNAc-(1→4)-α-D-GlcNAc-diphosphodolichol + a dolichyl β-D-glucosyl phosphate => α-D-Glc-(1→3)-α-D-Man-(1→2)-α-D-Man-(1→2)-α-D-Man-(1→3)-[α-D-Man-(1→2)-α-D-Man-(1→3)-[α-D-Man-(1→2)-α-D-Man-(1→6)]-α-D-Man-(1→6)]-β-D-Man-(1→4)-β-D-GlcNAc-(1→4)-α-D-GlcNAc-diphosphodolichol + a dolichyl phosphate + H+ (EC 2.4.1.267; RXN-5470)
   enzyme: dolichyl-P-Glc:Man9GlcNAc2-PP-dolichol alpha-1,3-glucosyltransferase, encoded by Zm00040ab016720
   follows step 13
17. α-D-Glc-(1→3)-α-D-Man-(1→2)-α-D-Man-(1→2)-α-D-Man-(1→3)-[α-D-Man-(1→2)-α-D-Man-(1→3)-[α-D-Man-(1→2)-α-D-Man-(1→6)]-α-D-Man-(1→6)]-β-D-Man-(1→4)-β-D-GlcNAc-(1→4)-α-D-GlcNAc-diphosphodolichol + a dolichyl β-D-glucosyl phosphate => α-D-Glc-(1→3)-α-D-Glc-(1→3)-α-D-Man-(1→2)-α-D-Man-(1→2)-α-D-Man-(1→3)-[α-D-Man-(1→2)-α-D-Man-(1→3)-[α-D-Man-(1→2)-α-D-Man-(1→6)]-α-D-Man-(1→6)]-β-D-Man-(1→4)-β-D-GlcNAc-(1→4)-α-D-GlcNAc-diphosphodolichol + a dolichyl phosphate + H+ (EC 2.4.1.265; RXN-5471)
   enzyme: dolichyl-P-Glc:Glc1Man9GlcNAc2-PP-dolichol alpha-1,3-glucosyltransferase, encoded by Zm00040ab267930
18. α-D-Glc-(1→3)-α-D-Glc-(1→3)-α-D-Man-(1→2)-α-D-Man-(1→2)-α-D-Man-(1→3)-[α-D-Man-(1→2)-α-D-Man-(1→3)-[α-D-Man-(1→2)-α-D-Man-(1→6)]-α-D-Man-(1→6)]-β-D-Man-(1→4)-β-D-GlcNAc-(1→4)-α-D-GlcNAc-diphosphodolichol + a dolichyl β-D-glucosyl phosphate => α-D-Glc-(1→2)-α-D-Glc-(1→3)-α-D-Glc-(1→3)-α-D-Man-(1→2)-α-D-Man-(1→2)-α-D-Man-(1→3)-[α-D-Man-(1→2)-α-D-Man-(1→3)-[α-D-Man-(1→2)-α-D-Man-(1→6)]-α-D-Man-(1→6)]-β-D-Man-(1→4)-β-D-GlcNAc-(1→4)-α-D-GlcNAc-diphosphodolichol + a dolichyl phosphate + H+ (EC 2.4.1.256; RXN-5472)
   enzyme: dolichyl-P-Glc:Glc2Man9GlcNAc2-PP-dolichol alpha-1,2-glucosyltransferase, encoded by Zm00040ab083250
19. α-D-Glc-(1→2)-α-D-Glc-(1→3)-α-D-Glc-(1→3)-α-D-Man-(1→2)-α-D-Man-(1→2)-α-D-Man-(1→3)-[α-D-Man-(1→2)-α-D-Man-(1→3)-[α-D-Man-(1→2)-α-D-Man-(1→6)]-α-D-Man-(1→6)]-β-D-Man-(1→4)-β-D-GlcNAc-(1→4)-α-D-GlcNAc-diphosphodolichol + a [protein]-L-asparagine => a dolichyl diphosphate + Glc3Man9(GlcNAc)2-[protein] [in] + H+ [in] (EC 2.4.99.18; 2.4.1.119-RXN)
   enzyme: dolichyl-diphosphooligosaccharide--protein glycotransferase, encoded by Zm00040ab002620, Zm00040ab006830, Zm00040ab014280, Zm00040ab014290, Zm00040ab022900, Zm00040ab032860, Zm00040ab070410, Zm00040ab081550, Zm00040ab102290, Zm00040ab131890, Zm00040ab153820, Zm00040ab163240, Zm00040ab167890, Zm00040ab171790, Zm00040ab171800, Zm00040ab183410, Zm00040ab183420, Zm00040ab236890, Zm00040ab312680, Zm00040ab322360, Zm00040ab343170, Zm00040ab388640, Zm00040ab403200, Zm00040ab444440, Zm00040ab461770, Zm00040ab469510

Genes (48): Zm00040ab118030, Zm00040ab351250, Zm00040ab281810, Zm00040ab290200, Zm00040ab405140, Zm00040ab006580, Zm00040ab327440, Zm00040ab426910, Zm00040ab077270, Zm00040ab032190, Zm00040ab062680, Zm00040ab066630, Zm00040ab130540, Zm00040ab127850, Zm00040ab244870, Zm00040ab244940, Zm00040ab079930, Zm00040ab455650, Zm00040ab066380, Zm00040ab016720, Zm00040ab267930, Zm00040ab083250, Zm00040ab002620, Zm00040ab006830, Zm00040ab014280, Zm00040ab014290, Zm00040ab022900, Zm00040ab032860, Zm00040ab070410, Zm00040ab081550, Zm00040ab102290, Zm00040ab131890, Zm00040ab153820, Zm00040ab163240, Zm00040ab167890, Zm00040ab171790, Zm00040ab171800, Zm00040ab183410, Zm00040ab183420, Zm00040ab236890, Zm00040ab312680, Zm00040ab322360, Zm00040ab343170, Zm00040ab388640, Zm00040ab403200, Zm00040ab444440, Zm00040ab461770, Zm00040ab469510
